Porphyrin and chlorophyll metabolism in Mycobacterium paraense
Subsystem of 767916.3 (emmamglass/ProbioticsAndWomensHealth), a genome-scale metabolic model of Mycobacterium paraense. It holds 50 reactions and 61 genes.
The model file names no subsystems; reactions are grouped by the subsystem or pathway that their identifiers have in BiGG, VMH, KEGG or MetaCyc, so a group may be only a fragment of its pathway.
The model names genes by KEGG entries, such as mmal:CKJ54_10980. These are probably homologs, not this organism's own genes.

1. precorrin-6Y:NADP+ oxidoreductase, EC 1.3.1.54
   Precorrin 6B + NADP <=> Precorrin 6A + NADPH + H+  (cytosol)
   Genes: mmal:CKJ54_10980

2. Precorrin 5 <=> Precorrin 6X, EC 2.1.1.152
   Precorrin 5 + H2O + S-Adenosyl-L-methionine <=> S-Adenosyl-homocysteine + Acetate + 2 H+ + Precorrin 6A  (cytosol)
   Genes: mav:MAV_1065 or mbry:B1812_16085

3. S-Adenosyl-L-Methionine:1-Precorrin-6Y C5,15-Methyltransferase (C-12-Decarboxylating), EC 2.1.1.132
   Precorrin 6B + 2 S-Adenosyl-L-methionine <=> Precorrin 8 + CO2 + 2 S-Adenosyl-homocysteine + 2 H+  (cytosol)
   Genes: tai:Taci_0051 or mia:OCU_24080 or afo:Afer_0808

4. Uroporphyrinogen Methyltransferase, EC 2.1.1.107
   2 S-Adenosyl-L-methionine + UroporphyrinogenIII <=> Precorrin 2 + 2 S-Adenosyl-homocysteine + H+  (cytosol)
   Genes: mia:OCU_45030 or bsau:DWV08_06850 or mcx:BN42_40834 or micg:GJV80_19590

5. S-Adenosyl-L-methionine:precorrin-3B C17-methyltransferase, EC 2.1.1.131
   Precorrin 3B + S-Adenosyl-L-methionine <=> Precorrin 4 + S-Adenosyl-homocysteine + 2 H+  (cytosol)
   Genes: mit:OCO_24260

6. precorrin-3B C17-methyltransferase, EC 2.1.1.131
   Cobalt-precorrin 3 + S-Adenosyl-L-methionine <=> Cobalt-precorrin 4 + S-Adenosyl-homocysteine + H+  (cytosol)
   Genes: mit:OCO_24260

7. S-Adenosyl-L-methionine:precorrin-4 C20-methyltransferase, EC 2.1.1.130
   S-Adenosyl-L-methionine + Precorrin 2 <=> Precorrin 3A + S-Adenosyl-homocysteine + H+  (cytosol)
   Genes: mit:OCO_24260

8. S-adenosyl-L-methionine:cobalt-factor-II C20-methyltransferase, EC 2.1.1.151
   S-Adenosyl-L-methionine + Cobalt-precorrin 2 <=> Cobalt-factor III + S-Adenosyl-homocysteine + H+  (cytosol)
   Genes: mit:OCO_24260

9. S-adenosyl-L-methionine:precorrin-4 C11 methyltransferase, EC 2.1.1.133
   S-Adenosyl-L-methionine + Precorrin 4 <=> Precorrin 5 + S-Adenosyl-homocysteine + H+  (cytosol)
   Genes: mia:OCU_24090

10. Precorrin-4 C11-Methyltransferase, EC 2.1.1.133
   S-Adenosyl-L-methionine + Cobalt-precorrin 4 <=> Cobalt-precorrin 5 + S-Adenosyl-homocysteine  (cytosol)
   Genes: mia:OCU_24090

11. S-Adenosyl-L-Methionine:Cobalt-Precorrin-5B (C1)-Methyltransferase, EC 2.1.1.195
   Cobalt-precorrin 5B + S-Adenosyl-L-methionine <=> S-Adenosyl-homocysteine + H+ + Cobalt-precorrin 6  (cytosol)
   Genes: pth:PTH_0951

12. precorrin-6A reductase, EC 1.3.1.54
   Cobalt-precorrin 6 + NADPH + 2 H+ <=> Cobalt-precorrin 6B + NADP  (cytosol)
   Genes: mmal:CKJ54_10980

13. precorrin-3A,NADH:oxygen oxidoreductase (20-hydroxylating), EC 1.14.13.83
   NADH + O2 + 2 H+ + Precorrin 3A <=> H2O + NAD + Precorrin 3B  (cytosol)
   Genes: mmm:W7S_11715

14. S-Adenosyl-L-methionine:uroporphyrin-III C-methyltransferase, EC 1.3.1.76
   NAD + Precorrin 2 <=> NADH + 2 H+ + Sirohydrochlorin  (cytosol)
   Genes: bsau:DWV08_06850 or mcx:BN42_40834

15. Anaerobic Cobalt Chelatase, EC 4.99.1.3
   Co2+ + Sirohydrochlorin <=> Cobalt-precorrin 2 + 2 H+  (cytosol)
   Genes: sci:B446_09660 or kal:KALB_1452

16. Sirohydrochlorin Ferrochelatase, EC 4.99.1.4
   Sirohydrochlorin + Fe2+ <=> Siroheme + 2 H+  (cytosol)
   Genes: bsau:DWV08_06850 or mcx:BN42_40834

17. Precorrin 8X 11,12-methylmutase, EC 5.4.1.2, 5.4.99.61
   3 H+ + Precorrin 8 <=> Hydrogenobyrinate  (cytosol)
   Genes: mce:MCAN_20881

18. rxn06887, EC 6.3.5.9
   Hydrogenobyrinate + 2 H2O + 2 ATP + 2 L-Glutamine <=> Hydrogenobyrinate diamide + 2 ADP + 2 Phosphate + 2 L-Glutamate + 2 H+  (cytosol)
   Genes: mmal:CKJ54_16605

19. Cobyrinate:L-Glutamine Amido-Ligase (Adp-Forming), EC 6.3.5.11
   Cobyrinate + 2 H2O + 2 ATP + 2 L-Glutamine <=> Cob(II)yrinate diamide + 2 ADP + 2 Phosphate + 2 L-Glutamate + 2 H+  (cytosol)
   Genes: mmal:CKJ54_16605

20. adenosylcobyric acid synthase (glutamine-hydrolysing), EC 6.3.5.10
   4 H2O + 4 ATP + 4 L-Glutamine + Adenosyl cobyrinate diamide <=> Adenosylcobyric acid + 4 ADP + 4 Phosphate + 4 L-Glutamate + 4 H+  (cytosol)
   Genes: mwo:MWSIV6_1163 or mit:OCO_35490

21. Adenosylcobinamide-Phosphate Synthase, EC 6.3.1.10
   (R)-1-Aminopropan-2-yl phosphate + Adenosylcobyric acid + ATP <=> ADP + Phosphate + H+ + Adenosyl cobinamide phosphate  (cytosol)
   Genes: mfj:MFLOJ_00650

22. rxn04413, EC 2.7.1.156
   Adenosyl cobinamide + GTP <=> Adenosyl cobinamide phosphate + GDP + H+  (cytosol)
   Genes: mmm:W7S_10615 or fal:FRAAL5138

23. Adenosyl cobinamide phosphate guanyltransferase, EC 2.7.7.62
   GTP + Adenosyl cobinamide phosphate <=> Adenosylcobinamide-GDP + PPi  (cytosol)
   Genes: mmm:W7S_10615 or fal:FRAAL5138

24. Cobs, EC 2.7.8.26
   Adenosylcobinamide-GDP + alpha-Ribazole <=> Calomide + H+ + GMP  (cytosol)
   Genes: mhad:B586_10125

25. Atp:Cob(I)Alamin Co-Beta-Adenosyltransferase, EC 2.5.1.17
   Cbl + ATP <=> Calomide + Triphosphate  (cytosol)
   Genes: mfj:MFLOJ_50090 or mshg:MSG_01718

26. ATP:cobinamide Cobeta-adenosyltransferase, EC 2.5.1.17
   Cobinamide + ATP <=> Triphosphate + Adenosyl cobinamide  (cytosol)
   Genes: mfj:MFLOJ_50090 or mshg:MSG_01718

27. ATP:cob(I)yrinic acid-a,c-diamide Cobeta-adenosyltransferase, EC 2.5.1.17
   Cob(I)yrinate diamide + ATP <=> Adenosyl cobyrinate diamide + Triphosphate  (cytosol)
   Genes: mfj:MFLOJ_50090 or mshg:MSG_01718

28. Adenosyl cobinamide kinase, EC 2.7.1.156
   Adenosyl cobinamide + ATP <=> Adenosyl cobinamide phosphate + ADP + H+  (cytosol)
   Genes: mmm:W7S_10615 or fal:FRAAL5138

29. adenosylcobyric acid:(R)-1-aminopropan-2-ol ligase (ADP-forming), EC 6.3.1.10
   1-Aminopropan-2-ol + ATP + Adenosylcobyric acid <=> ADP + Phosphate + H+ + Adenosyl cobinamide  (cytosol)
   Genes: mfj:MFLOJ_00650

30. Hydrogenobyrinic-Acid-A,C-Diamide:Cobalt Cobalt-Ligase (Adp-Forming), EC 6.6.1.2
   H2O + ATP + Co2+ + Hydrogenobyrinate diamide <=> ADP + Phosphate + 5 H+ + Cob(II)yrinate diamide  (cytosol)
   Genes: mshg:MSG_02942

31. (S)-4-Amino-5-oxopentanoate 4,5-aminomutase, EC 5.4.3.8
   L-Glutamate1-semialdehyde <=> 5-Aminolevulinate  (cytosol)
   Genes: myo:OEM_45280 or mvq:MYVA_0674 or ami:Amir_3134 or nah:F5544_08375 or kal:KALB_8419

32. 5-Aminolevulinate hydro-lyase(adding 5-aminolevulinate and, EC 4.2.1.24
   2 5-Aminolevulinate => 2 H2O + H+ + Porphobilinogen  (cytosol)
   Genes: mmal:CKJ54_21535

33. (4-[2-carboxyethyl]-3-[carboxymethyl]pyrrol-2-yl)methyltransferase (hydrolysing), EC 2.5.1.61, 4.3.1.8
   4 Porphobilinogen + H2O => Hydroxymethylbilane + 4 NH3  (cytosol)
   Genes: mkn:MKAN_18490

34. Hydroxymethylbilane hydro-lyase(cyclizing), EC 4.2.1.75
   Hydroxymethylbilane <=> UroporphyrinogenIII + H2O  (cytosol)
   Genes: ial:IALB_0540 or mia:OCU_45030 or mce:MCAN_02671

35. Uroporphyrinogen Iii Decarboxylase, EC 4.1.1.37
   4 H+ + UroporphyrinogenIII => 4 CO2 + CoproporphyrinogenIII  (cytosol)
   Genes: mshg:MSG_01850

36. Coproporphyrinogen-Iii:S-Adenosyl-L-Methionine Oxidoreductase(Decarboxylating), EC 1.3.98.3, 1.3.99.22
   CoproporphyrinogenIII + 2 S-Adenosyl-L-methionine <=> ProtoporphyrinogenIX + 2 CO2 + 2 L-Methionine + 2 5'-Deoxyadenosine  (cytosol)
   Genes: tro:trd_1436

37. Protoporphyrinogen Oxidase (Ppox), EC 1.3.3.4
   3 O2 + 2 ProtoporphyrinogenIX <=> 6 H2O + 2 Protoporphyrin  (cytosol)
   Genes: mfj:MFLOJ_13980

38. Magnesium-protoporphyrin IX chelatase, EC 6.6.1.1
   Mg + Protoporphyrin + H2O + ATP <=> Mg-protoporphyrin IX + ADP + Phosphate + 3 H+  (cytosol)
   Genes: mmal:CKJ54_16615 or mfj:MFLOJ_45760 or rcp:RCAP_rcc00677 or mka:MK0192 or mtuh:I917_06755

39. FCLT, EC 4.99.1.1
   Protoporphyrin + Fe2+ <=> Heme + 2 H+  (cytosol)
   Genes: acij:JS278_00702 or mkn:MKAN_27245

40. Heme O Biosynthesis, EC 2.5.1.-
   Heme + Farnesyldiphosphate + H2O <=> hemeO + PPi + H+  (cytosol)
   Genes: mpa:MAP_1179

41. chlorophyllide-a:NADP+ oxidoreductase, EC 1.3.1.75
   Divinylprotochlorophyllide + NADPH + H+ <=> Protochlorophyllide + NADP  (cytosol)
   Genes: cpb:Cphamn1_1379

42. Chlorophyllide-a:NADP+ 7,8-oxidoreductase, EC 1.3.1.33
   Chlorophyllide + NADP <=> Protochlorophyllide + NADPH + H+  (cytosol)
   Genes: cgc:Cyagr_2400

43. 4VCR, EC 1.3.1.75
   Chlorophyllide + NADP <=> Divinyl chlorophyllide a + NADPH + H+  (cytosol)
   Genes: cpb:Cphamn1_1379

44. RXN-5285, EC 1.3.1.33
   NADPH + H+ + Divinylprotochlorophyllide <=> NADP + Divinyl chlorophyllide a  (cytosol)
   Genes: cgc:Cyagr_2400

45. Ferroxidase, Iron Ii:Oxygen Oxidoreductase, EC 1.16.3.1
   4 Fe2+ + O2 + 4 H+ <=> 4 fe3 + 2 H2O  (cytosol)
   Genes: rub:GBA63_08060 or mshg:MSG_04308 or mtu:Rv1876 or mav:MAV_3048 or dgi:Desgi_3717

46. Bilirubin:oxygen oxidoreductase, EC 1.3.3.5
   2 Bilirubin + O2 => 2 Biliverdin + 2 H2O  (cytosol)
   Genes: pue:FV140_01735

47. CobT, EC 2.4.2.21
   Dimethylbenzimidazole + Nicotinate ribonucleotide <=> H+ + Niacin + alpha-Ribazole 5'-phosphate  (cytosol)
   Genes: bpl:BURPS1106A_1037 or mid:MIP_03161 or bpsa:BBU_1201

48. alpha-ribazole 5-phosphate phosphatase, EC 3.1.3.73
   alpha-Ribazole 5'-phosphate + H2O => alpha-Ribazole + Phosphate  (cytosol)
   Genes: rpx:Rpdx1_1145 or mid:MIP_07095 or mchi:AN480_11370

49. precorrin-8X methylmutase, EC 5.4.1.2, 5.4.99.60
   Cobalt-precorrin 8 <=> H+ + Cobyrinate  (cytosol)
   Genes: mce:MCAN_20881

50. RXN-10642, EC 4.1.1.37
   UroporphyrinogenI + 4 H+ => CoproporphyrinogenI + 4 CO2  (cytosol)
   Genes: mshg:MSG_01850

Genes: mmal:CKJ54_10980, myo:OEM_45280, mvq:MYVA_0674, ami:Amir_3134, nah:F5544_08375, kal:KALB_8419, mpa:MAP_1179, mkn:MKAN_18490, cpb:Cphamn1_1379, rub:GBA63_08060, mshg:MSG_04308, mtu:Rv1876, mav:MAV_3048, dgi:Desgi_3717, pue:FV140_01735, mmal:CKJ54_21535, mmal:CKJ54_16615, mfj:MFLOJ_45760, rcp:RCAP_rcc00677, mka:MK0192, mtuh:I917_06755, rpx:Rpdx1_1145, mid:MIP_07095, mchi:AN480_11370, mmal:CKJ54_16605, sci:B446_09660, kal:KALB_1452, tai:Taci_0051, mia:OCU_24080, afo:Afer_0808, mshg:MSG_02942, bpl:BURPS1106A_1037, mid:MIP_03161, bpsa:BBU_1201, ial:IALB_0540, mia:OCU_45030, mce:MCAN_02671, cgc:Cyagr_2400, mhad:B586_10125, mmm:W7S_10615, fal:FRAAL5138, bsau:DWV08_06850, mcx:BN42_40834, micg:GJV80_19590, mfj:MFLOJ_50090, mshg:MSG_01718, mav:MAV_1065, mbry:B1812_16085, mfj:MFLOJ_00650, mwo:MWSIV6_1163, mit:OCO_35490, acij:JS278_00702, mkn:MKAN_27245, tro:trd_1436, mce:MCAN_20881, mit:OCO_24260, mmm:W7S_11715, mia:OCU_24090, pth:PTH_0951, mshg:MSG_01850, mfj:MFLOJ_13980